Organism: Dichomitus squalens. Proteins placed by automatic annotation (unreviewed entries).

Sub-pathway: acetyl-CoA from acetate
Step 1 of 2: acetate kinase (EC 2.7.2.1). Genes: BD310DRAFT_809634 (A0A4Q9NLQ0)
  acetate + ATP = acetyl phosphate + ADP [RHEA:11352]

Pathway: acetyl-CoA biosynthesis (metabolic intermediate biosynthesis) in Dichomitus squalens.
